ABC transporters - Methylocaldum gracile subsp. desertum
KEGG pathway mgrd02010
Organism: Methylocaldum gracile subsp. desertum (Prokaryotes > Bacteria > other Gammaproteobacteria > Methylocaldum)
The steps and any description are KEGG's general ones. This genome's genes are matched to them by orthology.
Only part of this genome's gene assignments is listed here.
Class: Environmental Information Processing > Membrane transport

The ATP-binding cassette (ABC) transporters form one of the largest known protein families, and are widespread in bacteria, archaea, and eukaryotes. They couple ATP hydrolysis to active transport of a wide variety of substrates such as ions, sugars, lipids, sterols, peptides, proteins, and drugs. The structure of a prokaryotic ABC transporter usually consists of three components; typically two integral membrane proteins each having six transmembrane segments, two peripheral proteins that bind and hydrolyze ATP, and a periplasmic (or lipoprotein) substrate-binding protein. Many of the genes for the three components form operons as in fact observed in many bacterial and archaeal genomes. On the other hand, in a typical eukaryotic ABC transporter, the membrane spanning protein and the ATP-binding protein are fused, forming a multi-domain protein with the membrane-spanning domain (MSD) and the nucleotide-binding domain (NBD).

Interactions and regulation (reference wiring, genes placed by orthology)
* Heme is linked to ccmB (relation type not given).
* Urea is linked to urtA (relation type not given).

Genes
* ccmB (ACR2R6_19565): heme exporter protein B [K02194]
* urtA (ACR2R6_23060): urea transport system substrate-binding protein [K11959]
